One subsystem of Gut microbiome atlas model msp_0177, a genome-scale metabolic model of unclassified Lachnoclostridium (metagenomic species pangenome msp_0177): 21 reactions.
The model file names no subsystems; reactions are grouped by the subsystem or pathway that their identifiers have in BiGG, VMH, KEGG or MetaCyc, so a group may be only a fragment of its pathway.

1. UDPglucose 4-epimerase, EC 5.1.3.2
   UDP-glucose <=> UDP-galactose  (cytosol)

2. UDP-D-galactopyranose furanomutase, EC 5.4.99.9
   UDP-galactose <=> UDP-D-galacto-1,4-furanose  (cytosol)

3. UDPglucose:alpha-D-galactose-1-phosphate uridylyltransferase, EC 2.7.7.12
   UDP-glucose + D-Galactose 1-phosphate <=> UDP-galactose + Glucose-1-phosphate  (cytosol)

4. Galactosylglycerol galactohydrolase, EC 3.2.1.22
   H2O + Galactosylglycerol => Glycerol + Galactose  (cytosol)

5. ATP:D-galactose 1-phosphotransferase, EC 2.7.1.6
   ATP + Galactose => ADP + D-Galactose 1-phosphate  (cytosol)

6. 1-alpha-D-Galactosyl-myo-inositol galactohydrolase, EC 3.2.1.22
   H2O + Galactinol => Galactose + L-Inositol  (cytosol)

7. Epimelibiose galactohydrolase, EC 3.2.1.22
   H2O + Epimelibiose => Galactose + D-Mannose  (cytosol)

8. Melibiitol galactohydrolase, EC 3.2.1.22
   H2O + Melibiitol => Galactose + Sorbitol  (cytosol)

9. D-Galactonate hydro-lyase, EC 4.2.1.6
   D-Galactonate => H2O + 2-Dehydro-3-deoxy-D-galactonate  (cytosol)

10. ATP:D-tagatose-6-phosphate 1-phosphotransferase, EC 2.7.1.11, 2.7.1.144, 2.7.1.145, 2.7.1.56
   ATP + D-Tagatose 6-phosphate => ADP + D-Tagatose 1,6-biphosphate  (cytosol)

11. D-Tagatose 1,6-bisphosphate triosephosphate lyase, EC 4.1.2.40
   D-Tagatose 1,6-biphosphate <=> Glycerone-phosphate + Glyceraldehyde3-phosphate  (cytosol)

12. ITP:D-Tagatose 6-phosphate 1-phosphotransferase, EC 2.7.1.11
   ITP + D-Tagatose 6-phosphate <=> IDP + D-Tagatose 1,6-biphosphate  (cytosol)

13. CTP:D-Tagatose 6-phosphate 1-phosphotransferase, EC 2.7.1.11
   CTP + D-Tagatose 6-phosphate => CDP + D-Tagatose 1,6-biphosphate  (cytosol)

14. UTP:D-Tagatose 6-phosphate 1-phosphotransferase, EC 2.7.1.11
   UTP + D-Tagatose 6-phosphate => UDP + D-Tagatose 1,6-biphosphate  (cytosol)

15. a-galactosidase (stachyose), EC 3.2.1.22
   H2O + Stachyose => Galactose + Melitose  (cytosol)

16. Raffinose galactohydrolase, EC 3.2.1.22
   H2O + Melitose => Sucrose + Galactose  (cytosol)

17. alpha-D-Glucoside glucohydrolase, EC 3.2.1.20, 3.2.1.26, 3.2.1.48
   H2O + Sucrose => D-Glucose + D-Fructose  (cytosol)

18. Raffinose fructohydrolase, EC 3.2.1.26
   H2O + Melitose => D-Fructose + Melibiose  (cytosol)

19. alpha-D-Glucoside glucohydrolase, EC 3.2.1.20, 3.2.1.22
   H2O + Melibiose => D-Glucose + Galactose  (cytosol)

20. Stachyose fructohydrolase, EC 3.2.1.26
   H2O + Stachyose => D-Fructose + Manninotriose  (cytosol)

21. rxn03838, EC 3.2.1.22
   H2O + Manninotriose => Galactose + Melibiose  (cytosol)

Subsystem: Galactose metabolism